Nucleotide salvage pathway in Oceanobacillus picturae strain S1
Subsystem of AGORA2 Oceanobacillus picturae strain S1, a genome-scale metabolic model of Oceanobacillus picturae strain S1, version 2.01. It holds 4 reactions and 5 genes.
Reactions are grouped by the subsystem they have in other AGORA2 strains.

reaction | equation | compartment | EC | gene rule | PMID
ADPT: Adenine Phosphoribosyltransferase | Adenine + 5-Phospho-alpha-D-ribose 1-diphosphate => AMP + Diphosphate | cytoplasm | 2.4.2.7, 2.4.2.8 | g.242144.CDS.224 or g.242144.CDS.2238 | -
GUAPRT: Guanine Phosphoribosyltransferase | Guanine + 5-Phospho-alpha-D-ribose 1-diphosphate => GMP + Diphosphate | cytoplasm | 2.4.2.22, 2.4.2.7, 2.4.2.8 | g.242144.CDS.3208 | -
HXPRT: Hypoxanthine Phosphoribosyltransferase (Hypoxanthine) | Hypoxanthine + 5-Phospho-alpha-D-ribose 1-diphosphate => IMP + Diphosphate | cytoplasm | 2.4.2.8 | g.242144.CDS.3208 | -
UPPRT: uracil phosphoribosyltransferase | 5-Phospho-alpha-D-ribose 1-diphosphate + uracil => Diphosphate + UMP | cytoplasm | 2.4.2.9 | g.242144.CDS.606 and (g.242144.CDS.3112 or g.242144.CDS.606) | -

Genes: g.242144.CDS.224, g.242144.CDS.2238, g.242144.CDS.3208, g.242144.CDS.606, g.242144.CDS.3112